One subsystem of ecModel (Yeast-Species-GEMs, ec_Tetrapisispora_phaffii_GEM), a genome-scale metabolic model of Tetrapisispora phaffii: 572 reactions and 29 genes (part 2 of 5).

- triglyceride (1-18:0, 2-16:1, 3-18:1) + 1-acylglycerophosphocholine (16:0) -> diglyceride (1-18:0, 2-16:1) + phosphatidylcholine (1-16:0, 2-18:1) in the endoplasmic reticulum membrane. PC (1-16:0, 2-18:1) diacylglycerol (1-18:0, 2-16:1) acyltransferase, ER membrane (reversible) (EC 2.3.1.158), encoded by LRO1 [G8BT30_TETPH].
- diglyceride (1-18:0, 2-16:1) + phosphatidylcholine (1-16:0, 2-16:1) -> triglyceride (1-18:0, 2-16:1, 3-16:1) + 1-acylglycerophosphocholine (16:0) in the endoplasmic reticulum membrane. PC (1-16:0, 2-16:1) diacylglycerol (1-18:0, 2-16:1) acyltransferase, ER membrane (EC 2.3.1.158), encoded by LRO1 [G8BT30_TETPH].
- triglyceride (1-18:0, 2-16:1, 3-16:1) + 1-acylglycerophosphocholine (18:0) -> diglyceride (1-18:0, 2-16:1) + phosphatidylcholine (1-18:0, 2-16:1) in the endoplasmic reticulum membrane. PC (1-18:0, 2-16:1) diacylglycerol (1-18:0, 2-16:1) acyltransferase, ER membrane (reversible) (EC 2.3.1.158), encoded by LRO1 [G8BT30_TETPH].
- diglyceride (1-18:0, 2-16:1) + phosphatidylcholine (1-16:1, 2-16:1) -> triglyceride (1-18:0, 2-16:1, 3-16:1) + 1-acylglycerophosphocholine (16:1) in the endoplasmic reticulum membrane. PC (1-16:1, 2-16:1) diacylglycerol (1-18:0, 2-16:1) acyltransferase, ER membrane (EC 2.3.1.158), encoded by LRO1 [G8BT30_TETPH].
- triglyceride (1-18:0, 2-16:1, 3-16:1) + 1-acylglycerophosphocholine (18:1) -> diglyceride (1-18:0, 2-16:1) + phosphatidylcholine (1-18:1, 2-16:1) in the endoplasmic reticulum membrane. PC (1-18:1, 2-16:1) diacylglycerol (1-18:0, 2-16:1) acyltransferase, ER membrane (reversible) (EC 2.3.1.158), encoded by LRO1 [G8BT30_TETPH].
- diglyceride (1-18:0, 2-16:1) + phosphatidylcholine (1-18:0, 2-16:1) -> triglyceride (1-18:0, 2-16:1, 3-16:1) + 1-acylglycerophosphocholine (18:0) in the endoplasmic reticulum membrane. PC (1-18:0, 2-16:1) diacylglycerol (1-18:0, 2-16:1) acyltransferase, ER membrane (EC 2.3.1.158), encoded by LRO1 [G8BT30_TETPH].
- triglyceride (1-18:0, 2-16:1, 3-18:1) + 1-acylglycerophosphocholine (18:0) -> diglyceride (1-18:0, 2-16:1) + phosphatidylcholine (1-18:0, 2-18:1) in the endoplasmic reticulum membrane. PC (1-18:0, 2-18:1) diacylglycerol (1-18:0, 2-16:1) acyltransferase, ER membrane (reversible) (EC 2.3.1.158), encoded by LRO1 [G8BT30_TETPH].
- diglyceride (1-18:0, 2-16:1) + phosphatidylcholine (1-18:1, 2-16:1) -> triglyceride (1-18:0, 2-16:1, 3-16:1) + 1-acylglycerophosphocholine (18:1) in the endoplasmic reticulum membrane. PC (1-18:1, 2-16:1) diacylglycerol (1-18:0, 2-16:1) acyltransferase, ER membrane (EC 2.3.1.158), encoded by LRO1 [G8BT30_TETPH].
- triglyceride (1-18:0, 2-16:1, 3-18:1) + 1-acylglycerophosphocholine (18:1) -> diglyceride (1-18:0, 2-16:1) + phosphatidylcholine (1-18:1, 2-18:1) in the endoplasmic reticulum membrane. PC (1-18:1, 2-18:1) diacylglycerol (1-18:0, 2-16:1) acyltransferase, ER membrane (reversible) (EC 2.3.1.158), encoded by LRO1 [G8BT30_TETPH].
- diglyceride (1-18:0, 2-16:1) + phosphatidylcholine (1-16:0, 2-18:1) -> triglyceride (1-18:0, 2-16:1, 3-18:1) + 1-acylglycerophosphocholine (16:0) in the endoplasmic reticulum membrane. PC (1-16:0, 2-18:1) diacylglycerol (1-18:0, 2-16:1) acyltransferase, ER membrane (EC 2.3.1.158), encoded by LRO1 [G8BT30_TETPH].
- triglyceride (1-18:0, 2-16:1, 3-18:1) + 1-acylglycerophosphocholine (16:1) -> diglyceride (1-18:0, 2-16:1) + phosphatidylcholine (1-16:1, 2-18:1) in the endoplasmic reticulum membrane. PC (1-16:1, 2-18:1) diacylglycerol (1-18:0, 2-16:1) acyltransferase, ER membrane (reversible) (EC 2.3.1.158), encoded by LRO1 [G8BT30_TETPH].
- diglyceride (1-18:0, 2-16:1) + phosphatidylcholine (1-16:1, 2-18:1) -> triglyceride (1-18:0, 2-16:1, 3-18:1) + 1-acylglycerophosphocholine (16:1) in the endoplasmic reticulum membrane. PC (1-16:1, 2-18:1) diacylglycerol (1-18:0, 2-16:1) acyltransferase, ER membrane (EC 2.3.1.158), encoded by LRO1 [G8BT30_TETPH].
- triglyceride (1-18:1, 2-16:1, 3-16:1) + 1-acylglycerophosphocholine (16:1) -> diglyceride (1-18:1, 2-16:1) + phosphatidylcholine (1-16:1, 2-16:1) in the endoplasmic reticulum membrane. PC (1-16:1, 2-16:1) diacylglycerol (1-18:1, 2-16:1) acyltransferase, ER membrane (reversible) (EC 2.3.1.158), encoded by LRO1 [G8BT30_TETPH].
- palmitoyl-CoA + diglyceride (1-18:1, 2-16:1) -> CoA + triglyceride (1-18:1, 2-16:1, 3-16:0) in the endoplasmic reticulum membrane. diacylglycerol acyltransferase (1-18:1, 2-16:1, 3-16:0), ER membrane (EC 2.3.1.20, 2.3.1.22, 2.3.1.26), encoded by ARE1 [YCR048W] or ARE2 [G8BWH5_TETPH] or DGA1 [G8BSE5_TETPH].
- palmitoleoyl-CoA(4-) + diglyceride (1-18:1, 2-16:1) -> CoA + triglyceride (1-18:1, 2-16:1, 3-16:1) in the endoplasmic reticulum membrane. diacylglycerol acyltransferase (1-18:1, 2-16:1, 3-16:1), ER membrane (EC 2.3.1.20, 2.3.1.22, 2.3.1.26), encoded by ARE1 [YCR048W] or ARE2 [G8BWH5_TETPH] or DGA1 [G8BSE5_TETPH].
- triglyceride (1-18:1, 2-16:1, 3-16:1) + 1-acylglycerophosphoethanolamine (16:0) -> diglyceride (1-18:1, 2-16:1) + phosphatidylethanolamine (1-16:0, 2-16:1) in the endoplasmic reticulum membrane. PE (1-16:0, 2-16:1) diacylglycerol (1-18:1, 2-16:1) acyltransferase, ER membrane (reversible) (EC 2.3.1.158), encoded by LRO1 [G8BT30_TETPH].
- stearoyl-CoA + diglyceride (1-18:1, 2-16:1) -> CoA + triglyceride (1-18:1, 2-16:1, 3-18:0) in the endoplasmic reticulum membrane. diacylglycerol acyltransferase (1-18:1, 2-16:1, 3-18:0), ER membrane (EC 2.3.1.20, 2.3.1.22, 2.3.1.26), encoded by ARE1 [YCR048W] or ARE2 [G8BWH5_TETPH] or DGA1 [G8BSE5_TETPH].
- oleoyl-CoA + diglyceride (1-18:1, 2-16:1) -> CoA + triglyceride (1-18:1, 2-16:1, 3-18:1) in the endoplasmic reticulum membrane. diacylglycerol acyltransferase (1-18:1, 2-16:1, 3-18:1), ER membrane (EC 2.3.1.20, 2.3.1.22, 2.3.1.26), encoded by ARE1 [YCR048W] or ARE2 [G8BWH5_TETPH] or DGA1 [G8BSE5_TETPH].
- triglyceride (1-18:1, 2-16:1, 3-18:1) + 1-acylglycerophosphoethanolamine (16:0) -> diglyceride (1-18:1, 2-16:1) + phosphatidylethanolamine (1-16:0, 2-18:1) in the endoplasmic reticulum membrane. PE (1-16:0, 2-18:1) diacylglycerol (1-18:1, 2-16:1) acyltransferase, ER membrane (reversible) (EC 2.3.1.158), encoded by LRO1 [G8BT30_TETPH].
- diglyceride (1-18:1, 2-16:1) + phosphatidylethanolamine (1-16:0, 2-16:1) -> triglyceride (1-18:1, 2-16:1, 3-16:1) + 1-acylglycerophosphoethanolamine (16:0) in the endoplasmic reticulum membrane. PE (1-16:0, 2-16:1) diacylglycerol (1-18:1, 2-16:1) acyltransferase, ER membrane (EC 2.3.1.158), encoded by LRO1 [G8BT30_TETPH].
- triglyceride (1-18:1, 2-16:1, 3-16:1) + 1-acylglycerophosphoethanolamine (16:1) -> diglyceride (1-18:1, 2-16:1) + phosphatidylethanolamine (1-16:1, 2-16:1) in the endoplasmic reticulum membrane. PE (1-16:1, 2-16:1) diacylglycerol (1-18:1, 2-16:1) acyltransferase, ER membrane (reversible) (EC 2.3.1.158), encoded by LRO1 [G8BT30_TETPH].
- diglyceride (1-18:1, 2-16:1) + phosphatidylethanolamine (1-16:1, 2-16:1) -> triglyceride (1-18:1, 2-16:1, 3-16:1) + 1-acylglycerophosphoethanolamine (16:1) in the endoplasmic reticulum membrane. PE (1-16:1, 2-16:1) diacylglycerol (1-18:1, 2-16:1) acyltransferase, ER membrane (EC 2.3.1.158), encoded by LRO1 [G8BT30_TETPH].
- triglyceride (1-18:1, 2-16:1, 3-16:1) + 1-acylglycerophosphoethanolamine (18:0) -> diglyceride (1-18:1, 2-16:1) + phosphatidylethanolamine (1-18:0, 2-16:1) in the endoplasmic reticulum membrane. PE (1-18:0, 2-16:1) diacylglycerol (1-18:1, 2-16:1) acyltransferase, ER membrane (reversible) (EC 2.3.1.158), encoded by LRO1 [G8BT30_TETPH].
- diglyceride (1-18:1, 2-16:1) + phosphatidylethanolamine (1-18:0, 2-16:1) -> triglyceride (1-18:1, 2-16:1, 3-16:1) + 1-acylglycerophosphoethanolamine (18:0) in the endoplasmic reticulum membrane. PE (1-18:0, 2-16:1) diacylglycerol (1-18:1, 2-16:1) acyltransferase, ER membrane (EC 2.3.1.158), encoded by LRO1 [G8BT30_TETPH].
- triglyceride (1-18:1, 2-16:1, 3-16:1) + 1-acylglycerophosphoethanolamine (18:1) -> diglyceride (1-18:1, 2-16:1) + phosphatidylethanolamine (1-18:1, 2-16:1) in the endoplasmic reticulum membrane. PE (1-18:1, 2-16:1) diacylglycerol (1-18:1, 2-16:1) acyltransferase, ER membrane (reversible) (EC 2.3.1.158), encoded by LRO1 [G8BT30_TETPH].
- diglyceride (1-18:1, 2-16:1) + phosphatidylethanolamine (1-18:1, 2-16:1) -> triglyceride (1-18:1, 2-16:1, 3-16:1) + 1-acylglycerophosphoethanolamine (18:1) in the endoplasmic reticulum membrane. PE (1-18:1, 2-16:1) diacylglycerol (1-18:1, 2-16:1) acyltransferase, ER membrane (EC 2.3.1.158), encoded by LRO1 [G8BT30_TETPH].
- triglyceride (1-18:1, 2-16:1, 3-16:1) + 1-acylglycerophosphocholine (16:0) -> diglyceride (1-18:1, 2-16:1) + phosphatidylcholine (1-16:0, 2-16:1) in the endoplasmic reticulum membrane. PC (1-16:0, 2-16:1) diacylglycerol (1-18:1, 2-16:1) acyltransferase, ER membrane (reversible) (EC 2.3.1.158), encoded by LRO1 [G8BT30_TETPH].
- diglyceride (1-18:1, 2-16:1) + phosphatidylethanolamine (1-16:0, 2-18:1) -> triglyceride (1-18:1, 2-16:1, 3-18:1) + 1-acylglycerophosphoethanolamine (16:0) in the endoplasmic reticulum membrane. PE (1-16:0, 2-18:1) diacylglycerol (1-18:1, 2-16:1) acyltransferase, ER membrane (EC 2.3.1.158), encoded by LRO1 [G8BT30_TETPH].
- triglyceride (1-18:1, 2-16:1, 3-18:1) + 1-acylglycerophosphoethanolamine (16:1) -> diglyceride (1-18:1, 2-16:1) + phosphatidylethanolamine (1-16:1, 2-18:1) in the endoplasmic reticulum membrane. PE (1-16:1, 2-18:1) diacylglycerol (1-18:1, 2-16:1) acyltransferase, ER membrane (reversible) (EC 2.3.1.158), encoded by LRO1 [G8BT30_TETPH].
- diglyceride (1-18:1, 2-16:1) + phosphatidylethanolamine (1-16:1, 2-18:1) -> triglyceride (1-18:1, 2-16:1, 3-18:1) + 1-acylglycerophosphoethanolamine (16:1) in the endoplasmic reticulum membrane. PE (1-16:1, 2-18:1) diacylglycerol (1-18:1, 2-16:1) acyltransferase, ER membrane (EC 2.3.1.158), encoded by LRO1 [G8BT30_TETPH].
- triglyceride (1-18:1, 2-16:1, 3-18:1) + 1-acylglycerophosphoethanolamine (18:0) -> diglyceride (1-18:1, 2-16:1) + phosphatidylethanolamine (1-18:0, 2-18:1) in the endoplasmic reticulum membrane. PE (1-18:0, 2-18:1) diacylglycerol (1-18:1, 2-16:1) acyltransferase, ER membrane (reversible) (EC 2.3.1.158), encoded by LRO1 [G8BT30_TETPH].
- diglyceride (1-18:1, 2-16:1) + phosphatidylethanolamine (1-18:0, 2-18:1) -> triglyceride (1-18:1, 2-16:1, 3-18:1) + 1-acylglycerophosphoethanolamine (18:0) in the endoplasmic reticulum membrane. PE (1-18:0, 2-18:1) diacylglycerol (1-18:1, 2-16:1) acyltransferase, ER membrane (EC 2.3.1.158), encoded by LRO1 [G8BT30_TETPH].
- triglyceride (1-18:1, 2-16:1, 3-18:1) + 1-acylglycerophosphoethanolamine (18:1) -> diglyceride (1-18:1, 2-16:1) + phosphatidylethanolamine (1-18:1, 2-18:1) in the endoplasmic reticulum membrane. PE (1-18:1, 2-18:1) diacylglycerol (1-18:1, 2-16:1) acyltransferase, ER membrane (reversible) (EC 2.3.1.158), encoded by LRO1 [G8BT30_TETPH].
- diglyceride (1-18:1, 2-16:1) + phosphatidylethanolamine (1-18:1, 2-18:1) -> triglyceride (1-18:1, 2-16:1, 3-18:1) + 1-acylglycerophosphoethanolamine (18:1) in the endoplasmic reticulum membrane. PE (1-18:1, 2-18:1) diacylglycerol (1-18:1, 2-16:1) acyltransferase, ER membrane (EC 2.3.1.158), encoded by LRO1 [G8BT30_TETPH].
- triglyceride (1-18:1, 2-16:1, 3-18:1) + 1-acylglycerophosphocholine (16:0) -> diglyceride (1-18:1, 2-16:1) + phosphatidylcholine (1-16:0, 2-18:1) in the endoplasmic reticulum membrane. PC (1-16:0, 2-18:1) diacylglycerol (1-18:1, 2-16:1) acyltransferase, ER membrane (reversible) (EC 2.3.1.158), encoded by LRO1 [G8BT30_TETPH].
- diglyceride (1-18:1, 2-16:1) + phosphatidylcholine (1-16:0, 2-16:1) -> triglyceride (1-18:1, 2-16:1, 3-16:1) + 1-acylglycerophosphocholine (16:0) in the endoplasmic reticulum membrane. PC (1-16:0, 2-16:1) diacylglycerol (1-18:1, 2-16:1) acyltransferase, ER membrane (EC 2.3.1.158), encoded by LRO1 [G8BT30_TETPH].
- triglyceride (1-18:1, 2-16:1, 3-16:1) + 1-acylglycerophosphocholine (18:0) -> diglyceride (1-18:1, 2-16:1) + phosphatidylcholine (1-18:0, 2-16:1) in the endoplasmic reticulum membrane. PC (1-18:0, 2-16:1) diacylglycerol (1-18:1, 2-16:1) acyltransferase, ER membrane (reversible) (EC 2.3.1.158), encoded by LRO1 [G8BT30_TETPH].
- diglyceride (1-18:1, 2-16:1) + phosphatidylcholine (1-16:1, 2-16:1) -> triglyceride (1-18:1, 2-16:1, 3-16:1) + 1-acylglycerophosphocholine (16:1) in the endoplasmic reticulum membrane. PC (1-16:1, 2-16:1) diacylglycerol (1-18:1, 2-16:1) acyltransferase, ER membrane (EC 2.3.1.158), encoded by LRO1 [G8BT30_TETPH].
- triglyceride (1-18:1, 2-16:1, 3-16:1) + 1-acylglycerophosphocholine (18:1) -> diglyceride (1-18:1, 2-16:1) + phosphatidylcholine (1-18:1, 2-16:1) in the endoplasmic reticulum membrane. PC (1-18:1, 2-16:1) diacylglycerol (1-18:1, 2-16:1) acyltransferase, ER membrane (reversible) (EC 2.3.1.158), encoded by LRO1 [G8BT30_TETPH].
- diglyceride (1-18:1, 2-16:1) + phosphatidylcholine (1-18:0, 2-16:1) -> triglyceride (1-18:1, 2-16:1, 3-16:1) + 1-acylglycerophosphocholine (18:0) in the endoplasmic reticulum membrane. PC (1-18:0, 2-16:1) diacylglycerol (1-18:1, 2-16:1) acyltransferase, ER membrane (EC 2.3.1.158), encoded by LRO1 [G8BT30_TETPH].
- triglyceride (1-18:1, 2-16:1, 3-18:1) + 1-acylglycerophosphocholine (18:0) -> diglyceride (1-18:1, 2-16:1) + phosphatidylcholine (1-18:0, 2-18:1) in the endoplasmic reticulum membrane. PC (1-18:0, 2-18:1) diacylglycerol (1-18:1, 2-16:1) acyltransferase, ER membrane (reversible) (EC 2.3.1.158), encoded by LRO1 [G8BT30_TETPH].
- diglyceride (1-18:1, 2-16:1) + phosphatidylcholine (1-18:1, 2-16:1) -> triglyceride (1-18:1, 2-16:1, 3-16:1) + 1-acylglycerophosphocholine (18:1) in the endoplasmic reticulum membrane. PC (1-18:1, 2-16:1) diacylglycerol (1-18:1, 2-16:1) acyltransferase, ER membrane (EC 2.3.1.158), encoded by LRO1 [G8BT30_TETPH].
- triglyceride (1-18:1, 2-16:1, 3-18:1) + 1-acylglycerophosphocholine (18:1) -> diglyceride (1-18:1, 2-16:1) + phosphatidylcholine (1-18:1, 2-18:1) in the endoplasmic reticulum membrane. PC (1-18:1, 2-18:1) diacylglycerol (1-18:1, 2-16:1) acyltransferase, ER membrane (reversible) (EC 2.3.1.158), encoded by LRO1 [G8BT30_TETPH].
- diglyceride (1-18:1, 2-16:1) + phosphatidylcholine (1-16:0, 2-18:1) -> triglyceride (1-18:1, 2-16:1, 3-18:1) + 1-acylglycerophosphocholine (16:0) in the endoplasmic reticulum membrane. PC (1-16:0, 2-18:1) diacylglycerol (1-18:1, 2-16:1) acyltransferase, ER membrane (EC 2.3.1.158), encoded by LRO1 [G8BT30_TETPH].
- triglyceride (1-18:1, 2-16:1, 3-18:1) + 1-acylglycerophosphocholine (16:1) -> diglyceride (1-18:1, 2-16:1) + phosphatidylcholine (1-16:1, 2-18:1) in the endoplasmic reticulum membrane. PC (1-16:1, 2-18:1) diacylglycerol (1-18:1, 2-16:1) acyltransferase, ER membrane (reversible) (EC 2.3.1.158), encoded by LRO1 [G8BT30_TETPH].
- diglyceride (1-18:1, 2-16:1) + phosphatidylcholine (1-16:1, 2-18:1) -> triglyceride (1-18:1, 2-16:1, 3-18:1) + 1-acylglycerophosphocholine (16:1) in the endoplasmic reticulum membrane. PC (1-16:1, 2-18:1) diacylglycerol (1-18:1, 2-16:1) acyltransferase, ER membrane (EC 2.3.1.158), encoded by LRO1 [G8BT30_TETPH].
- triglyceride (1-16:0, 2-18:1, 3-16:1) + 1-acylglycerophosphocholine (16:1) -> diglyceride (1-16:0, 2-18:1) + phosphatidylcholine (1-16:1, 2-16:1) in the endoplasmic reticulum membrane. PC (1-16:1, 2-16:1) diacylglycerol (1-16:0, 2-18:1) acyltransferase, ER membrane (reversible) (EC 2.3.1.158), encoded by LRO1 [G8BT30_TETPH].
- palmitoyl-CoA + diglyceride (1-16:0, 2-18:1) -> CoA + triglyceride (1-16:0, 2-18:1, 3-16:0) in the endoplasmic reticulum membrane. diacylglycerol acyltransferase (1-16:0, 2-18:1, 3-16:0), ER membrane (EC 2.3.1.20, 2.3.1.22, 2.3.1.26), encoded by ARE1 [YCR048W] or ARE2 [G8BWH5_TETPH] or DGA1 [G8BSE5_TETPH].
- palmitoleoyl-CoA(4-) + diglyceride (1-16:0, 2-18:1) -> CoA + triglyceride (1-16:0, 2-18:1, 3-16:1) in the endoplasmic reticulum membrane. diacylglycerol acyltransferase (1-16:0, 2-18:1, 3-16:1), ER membrane (EC 2.3.1.20, 2.3.1.22, 2.3.1.26), encoded by ARE1 [YCR048W] or ARE2 [G8BWH5_TETPH] or DGA1 [G8BSE5_TETPH].
- triglyceride (1-16:0, 2-18:1, 3-16:1) + 1-acylglycerophosphoethanolamine (16:0) -> diglyceride (1-16:0, 2-18:1) + phosphatidylethanolamine (1-16:0, 2-16:1) in the endoplasmic reticulum membrane. PE (1-16:0, 2-16:1) diacylglycerol (1-16:0, 2-18:1) acyltransferase, ER membrane (reversible) (EC 2.3.1.158), encoded by LRO1 [G8BT30_TETPH].
- stearoyl-CoA + diglyceride (1-16:0, 2-18:1) -> CoA + triglyceride (1-16:0, 2-18:1, 3-18:0) in the endoplasmic reticulum membrane. diacylglycerol acyltransferase (1-16:0, 2-18:1, 3-18:0), ER membrane (EC 2.3.1.20, 2.3.1.22, 2.3.1.26), encoded by ARE1 [YCR048W] or ARE2 [G8BWH5_TETPH] or DGA1 [G8BSE5_TETPH].
- oleoyl-CoA + diglyceride (1-16:0, 2-18:1) -> CoA + triglyceride (1-16:0, 2-18:1, 3-18:1) in the endoplasmic reticulum membrane. diacylglycerol acyltransferase (1-16:0, 2-18:1, 3-18:1), ER membrane (EC 2.3.1.20, 2.3.1.22, 2.3.1.26), encoded by ARE1 [YCR048W] or ARE2 [G8BWH5_TETPH] or DGA1 [G8BSE5_TETPH].
- triglyceride (1-16:0, 2-18:1, 3-18:1) + 1-acylglycerophosphoethanolamine (16:0) -> diglyceride (1-16:0, 2-18:1) + phosphatidylethanolamine (1-16:0, 2-18:1) in the endoplasmic reticulum membrane. PE (1-16:0, 2-18:1) diacylglycerol (1-16:0, 2-18:1) acyltransferase, ER membrane (reversible) (EC 2.3.1.158), encoded by LRO1 [G8BT30_TETPH].
- diglyceride (1-16:0, 2-18:1) + phosphatidylethanolamine (1-16:0, 2-16:1) -> triglyceride (1-16:0, 2-18:1, 3-16:1) + 1-acylglycerophosphoethanolamine (16:0) in the endoplasmic reticulum membrane. PE (1-16:0, 2-16:1) diacylglycerol (1-16:0, 2-18:1) acyltransferase, ER membrane (EC 2.3.1.158), encoded by LRO1 [G8BT30_TETPH].
- triglyceride (1-16:0, 2-18:1, 3-16:1) + 1-acylglycerophosphoethanolamine (16:1) -> diglyceride (1-16:0, 2-18:1) + phosphatidylethanolamine (1-16:1, 2-16:1) in the endoplasmic reticulum membrane. PE (1-16:1, 2-16:1) diacylglycerol (1-16:0, 2-18:1) acyltransferase, ER membrane (reversible) (EC 2.3.1.158), encoded by LRO1 [G8BT30_TETPH].
- diglyceride (1-16:0, 2-18:1) + phosphatidylethanolamine (1-16:1, 2-16:1) -> triglyceride (1-16:0, 2-18:1, 3-16:1) + 1-acylglycerophosphoethanolamine (16:1) in the endoplasmic reticulum membrane. PE (1-16:1, 2-16:1) diacylglycerol (1-16:0, 2-18:1) acyltransferase, ER membrane (EC 2.3.1.158), encoded by LRO1 [G8BT30_TETPH].
- triglyceride (1-16:0, 2-18:1, 3-16:1) + 1-acylglycerophosphoethanolamine (18:0) -> diglyceride (1-16:0, 2-18:1) + phosphatidylethanolamine (1-18:0, 2-16:1) in the endoplasmic reticulum membrane. PE (1-18:0, 2-16:1) diacylglycerol (1-16:0, 2-18:1) acyltransferase, ER membrane (reversible) (EC 2.3.1.158), encoded by LRO1 [G8BT30_TETPH].
- diglyceride (1-16:0, 2-18:1) + phosphatidylethanolamine (1-18:0, 2-16:1) -> triglyceride (1-16:0, 2-18:1, 3-16:1) + 1-acylglycerophosphoethanolamine (18:0) in the endoplasmic reticulum membrane. PE (1-18:0, 2-16:1) diacylglycerol (1-16:0, 2-18:1) acyltransferase, ER membrane (EC 2.3.1.158), encoded by LRO1 [G8BT30_TETPH].
- triglyceride (1-16:0, 2-18:1, 3-16:1) + 1-acylglycerophosphoethanolamine (18:1) -> diglyceride (1-16:0, 2-18:1) + phosphatidylethanolamine (1-18:1, 2-16:1) in the endoplasmic reticulum membrane. PE (1-18:1, 2-16:1) diacylglycerol (1-16:0, 2-18:1) acyltransferase, ER membrane (reversible) (EC 2.3.1.158), encoded by LRO1 [G8BT30_TETPH].
- diglyceride (1-16:0, 2-18:1) + phosphatidylethanolamine (1-18:1, 2-16:1) -> triglyceride (1-16:0, 2-18:1, 3-16:1) + 1-acylglycerophosphoethanolamine (18:1) in the endoplasmic reticulum membrane. PE (1-18:1, 2-16:1) diacylglycerol (1-16:0, 2-18:1) acyltransferase, ER membrane (EC 2.3.1.158), encoded by LRO1 [G8BT30_TETPH].
- triglyceride (1-16:0, 2-18:1, 3-16:1) + 1-acylglycerophosphocholine (16:0) -> diglyceride (1-16:0, 2-18:1) + phosphatidylcholine (1-16:0, 2-16:1) in the endoplasmic reticulum membrane. PC (1-16:0, 2-16:1) diacylglycerol (1-16:0, 2-18:1) acyltransferase, ER membrane (reversible) (EC 2.3.1.158), encoded by LRO1 [G8BT30_TETPH].
- diglyceride (1-16:0, 2-18:1) + phosphatidylethanolamine (1-16:0, 2-18:1) -> triglyceride (1-16:0, 2-18:1, 3-18:1) + 1-acylglycerophosphoethanolamine (16:0) in the endoplasmic reticulum membrane. PE (1-16:0, 2-18:1) diacylglycerol (1-16:0, 2-18:1) acyltransferase, ER membrane (EC 2.3.1.158), encoded by LRO1 [G8BT30_TETPH].
- triglyceride (1-16:0, 2-18:1, 3-18:1) + 1-acylglycerophosphoethanolamine (16:1) -> diglyceride (1-16:0, 2-18:1) + phosphatidylethanolamine (1-16:1, 2-18:1) in the endoplasmic reticulum membrane. PE (1-16:1, 2-18:1) diacylglycerol (1-16:0, 2-18:1) acyltransferase, ER membrane (reversible) (EC 2.3.1.158), encoded by LRO1 [G8BT30_TETPH].
- diglyceride (1-16:0, 2-18:1) + phosphatidylethanolamine (1-16:1, 2-18:1) -> triglyceride (1-16:0, 2-18:1, 3-18:1) + 1-acylglycerophosphoethanolamine (16:1) in the endoplasmic reticulum membrane. PE (1-16:1, 2-18:1) diacylglycerol (1-16:0, 2-18:1) acyltransferase, ER membrane (EC 2.3.1.158), encoded by LRO1 [G8BT30_TETPH].
- triglyceride (1-16:0, 2-18:1, 3-18:1) + 1-acylglycerophosphoethanolamine (18:0) -> diglyceride (1-16:0, 2-18:1) + phosphatidylethanolamine (1-18:0, 2-18:1) in the endoplasmic reticulum membrane. PE (1-18:0, 2-18:1) diacylglycerol (1-16:0, 2-18:1) acyltransferase, ER membrane (reversible) (EC 2.3.1.158), encoded by LRO1 [G8BT30_TETPH].
- diglyceride (1-16:0, 2-18:1) + phosphatidylethanolamine (1-18:0, 2-18:1) -> triglyceride (1-16:0, 2-18:1, 3-18:1) + 1-acylglycerophosphoethanolamine (18:0) in the endoplasmic reticulum membrane. PE (1-18:0, 2-18:1) diacylglycerol (1-16:0, 2-18:1) acyltransferase, ER membrane (EC 2.3.1.158), encoded by LRO1 [G8BT30_TETPH].
- triglyceride (1-16:0, 2-18:1, 3-18:1) + 1-acylglycerophosphoethanolamine (18:1) -> diglyceride (1-16:0, 2-18:1) + phosphatidylethanolamine (1-18:1, 2-18:1) in the endoplasmic reticulum membrane. PE (1-18:1, 2-18:1) diacylglycerol (1-16:0, 2-18:1) acyltransferase, ER membrane (reversible) (EC 2.3.1.158), encoded by LRO1 [G8BT30_TETPH].
- diglyceride (1-16:0, 2-18:1) + phosphatidylethanolamine (1-18:1, 2-18:1) -> triglyceride (1-16:0, 2-18:1, 3-18:1) + 1-acylglycerophosphoethanolamine (18:1) in the endoplasmic reticulum membrane. PE (1-18:1, 2-18:1) diacylglycerol (1-16:0, 2-18:1) acyltransferase, ER membrane (EC 2.3.1.158), encoded by LRO1 [G8BT30_TETPH].
- triglyceride (1-16:0, 2-18:1, 3-18:1) + 1-acylglycerophosphocholine (16:0) -> diglyceride (1-16:0, 2-18:1) + phosphatidylcholine (1-16:0, 2-18:1) in the endoplasmic reticulum membrane. PC (1-16:0, 2-18:1) diacylglycerol (1-16:0, 2-18:1) acyltransferase, ER membrane (reversible) (EC 2.3.1.158), encoded by LRO1 [G8BT30_TETPH].
- diglyceride (1-16:0, 2-18:1) + phosphatidylcholine (1-16:0, 2-16:1) -> triglyceride (1-16:0, 2-18:1, 3-16:1) + 1-acylglycerophosphocholine (16:0) in the endoplasmic reticulum membrane. PC (1-16:0, 2-16:1) diacylglycerol (1-16:0, 2-18:1) acyltransferase, ER membrane (EC 2.3.1.158), encoded by LRO1 [G8BT30_TETPH].
- triglyceride (1-16:0, 2-18:1, 3-16:1) + 1-acylglycerophosphocholine (18:0) -> diglyceride (1-16:0, 2-18:1) + phosphatidylcholine (1-18:0, 2-16:1) in the endoplasmic reticulum membrane. PC (1-18:0, 2-16:1) diacylglycerol (1-16:0, 2-18:1) acyltransferase, ER membrane (reversible) (EC 2.3.1.158), encoded by LRO1 [G8BT30_TETPH].
- diglyceride (1-16:0, 2-18:1) + phosphatidylcholine (1-16:1, 2-16:1) -> triglyceride (1-16:0, 2-18:1, 3-16:1) + 1-acylglycerophosphocholine (16:1) in the endoplasmic reticulum membrane. PC (1-16:1, 2-16:1) diacylglycerol (1-16:0, 2-18:1) acyltransferase, ER membrane (EC 2.3.1.158), encoded by LRO1 [G8BT30_TETPH].
- triglyceride (1-16:0, 2-18:1, 3-16:1) + 1-acylglycerophosphocholine (18:1) -> diglyceride (1-16:0, 2-18:1) + phosphatidylcholine (1-18:1, 2-16:1) in the endoplasmic reticulum membrane. PC (1-18:1, 2-16:1) diacylglycerol (1-16:0, 2-18:1) acyltransferase, ER membrane (reversible) (EC 2.3.1.158), encoded by LRO1 [G8BT30_TETPH].
- diglyceride (1-16:0, 2-18:1) + phosphatidylcholine (1-18:0, 2-16:1) -> triglyceride (1-16:0, 2-18:1, 3-16:1) + 1-acylglycerophosphocholine (18:0) in the endoplasmic reticulum membrane. PC (1-18:0, 2-16:1) diacylglycerol (1-16:0, 2-18:1) acyltransferase, ER membrane (EC 2.3.1.158), encoded by LRO1 [G8BT30_TETPH].
- triglyceride (1-16:0, 2-18:1, 3-18:1) + 1-acylglycerophosphocholine (18:0) -> diglyceride (1-16:0, 2-18:1) + phosphatidylcholine (1-18:0, 2-18:1) in the endoplasmic reticulum membrane. PC (1-18:0, 2-18:1) diacylglycerol (1-16:0, 2-18:1) acyltransferase, ER membrane (reversible) (EC 2.3.1.158), encoded by LRO1 [G8BT30_TETPH].
- diglyceride (1-16:0, 2-18:1) + phosphatidylcholine (1-18:1, 2-16:1) -> triglyceride (1-16:0, 2-18:1, 3-16:1) + 1-acylglycerophosphocholine (18:1) in the endoplasmic reticulum membrane. PC (1-18:1, 2-16:1) diacylglycerol (1-16:0, 2-18:1) acyltransferase, ER membrane (EC 2.3.1.158), encoded by LRO1 [G8BT30_TETPH].
- triglyceride (1-16:0, 2-18:1, 3-18:1) + 1-acylglycerophosphocholine (18:1) -> diglyceride (1-16:0, 2-18:1) + phosphatidylcholine (1-18:1, 2-18:1) in the endoplasmic reticulum membrane. PC (1-18:1, 2-18:1) diacylglycerol (1-16:0, 2-18:1) acyltransferase, ER membrane (reversible) (EC 2.3.1.158), encoded by LRO1 [G8BT30_TETPH].
- diglyceride (1-16:0, 2-18:1) + phosphatidylcholine (1-16:0, 2-18:1) -> triglyceride (1-16:0, 2-18:1, 3-18:1) + 1-acylglycerophosphocholine (16:0) in the endoplasmic reticulum membrane. PC (1-16:0, 2-18:1) diacylglycerol (1-16:0, 2-18:1) acyltransferase, ER membrane (EC 2.3.1.158), encoded by LRO1 [G8BT30_TETPH].
- triglyceride (1-16:0, 2-18:1, 3-18:1) + 1-acylglycerophosphocholine (16:1) -> diglyceride (1-16:0, 2-18:1) + phosphatidylcholine (1-16:1, 2-18:1) in the endoplasmic reticulum membrane. PC (1-16:1, 2-18:1) diacylglycerol (1-16:0, 2-18:1) acyltransferase, ER membrane (reversible) (EC 2.3.1.158), encoded by LRO1 [G8BT30_TETPH].
- diglyceride (1-16:0, 2-18:1) + phosphatidylcholine (1-16:1, 2-18:1) -> triglyceride (1-16:0, 2-18:1, 3-18:1) + 1-acylglycerophosphocholine (16:1) in the endoplasmic reticulum membrane. PC (1-16:1, 2-18:1) diacylglycerol (1-16:0, 2-18:1) acyltransferase, ER membrane (EC 2.3.1.158), encoded by LRO1 [G8BT30_TETPH].
- triglyceride (1-16:1, 2-18:1, 3-16:1) + 1-acylglycerophosphocholine (16:1) -> diglyceride (1-16:1, 2-18:1) + phosphatidylcholine (1-16:1, 2-16:1) in the endoplasmic reticulum membrane. PC (1-16:1, 2-16:1) diacylglycerol (1-16:1, 2-18:1) acyltransferase, ER membrane (reversible) (EC 2.3.1.158), encoded by LRO1 [G8BT30_TETPH].
- palmitoyl-CoA + diglyceride (1-16:1, 2-18:1) -> CoA + triglyceride (1-16:1, 2-18:1, 3-16:0) in the endoplasmic reticulum membrane. diacylglycerol acyltransferase (1-16:1, 2-18:1, 3-16:0), ER membrane (EC 2.3.1.20, 2.3.1.22, 2.3.1.26), encoded by ARE1 [YCR048W] or ARE2 [G8BWH5_TETPH] or DGA1 [G8BSE5_TETPH].
- palmitoleoyl-CoA(4-) + diglyceride (1-16:1, 2-18:1) -> CoA + triglyceride (1-16:1, 2-18:1, 3-16:1) in the endoplasmic reticulum membrane. diacylglycerol acyltransferase (1-16:1, 2-18:1, 3-16:1), ER membrane (EC 2.3.1.20, 2.3.1.22, 2.3.1.26), encoded by ARE1 [YCR048W] or ARE2 [G8BWH5_TETPH] or DGA1 [G8BSE5_TETPH].
- triglyceride (1-16:1, 2-18:1, 3-16:1) + 1-acylglycerophosphoethanolamine (16:0) -> diglyceride (1-16:1, 2-18:1) + phosphatidylethanolamine (1-16:0, 2-16:1) in the endoplasmic reticulum membrane. PE (1-16:0, 2-16:1) diacylglycerol (1-16:1, 2-18:1) acyltransferase, ER membrane (reversible) (EC 2.3.1.158), encoded by LRO1 [G8BT30_TETPH].
- stearoyl-CoA + diglyceride (1-16:1, 2-18:1) -> CoA + triglyceride (1-16:1, 2-18:1, 3-18:0) in the endoplasmic reticulum membrane. diacylglycerol acyltransferase (1-16:1, 2-18:1, 3-18:0), ER membrane (EC 2.3.1.20, 2.3.1.22, 2.3.1.26), encoded by ARE1 [YCR048W] or ARE2 [G8BWH5_TETPH] or DGA1 [G8BSE5_TETPH].
- oleoyl-CoA + diglyceride (1-16:1, 2-18:1) -> CoA + triglyceride (1-16:1, 2-18:1, 3-18:1) in the endoplasmic reticulum membrane. diacylglycerol acyltransferase (1-16:1, 2-18:1, 3-18:1), ER membrane (EC 2.3.1.20, 2.3.1.22, 2.3.1.26), encoded by ARE1 [YCR048W] or ARE2 [G8BWH5_TETPH] or DGA1 [G8BSE5_TETPH].
- triglyceride (1-16:1, 2-18:1, 3-18:1) + 1-acylglycerophosphoethanolamine (16:0) -> diglyceride (1-16:1, 2-18:1) + phosphatidylethanolamine (1-16:0, 2-18:1) in the endoplasmic reticulum membrane. PE (1-16:0, 2-18:1) diacylglycerol (1-16:1, 2-18:1) acyltransferase, ER membrane (reversible) (EC 2.3.1.158), encoded by LRO1 [G8BT30_TETPH].
- diglyceride (1-16:1, 2-18:1) + phosphatidylethanolamine (1-16:0, 2-16:1) -> triglyceride (1-16:1, 2-18:1, 3-16:1) + 1-acylglycerophosphoethanolamine (16:0) in the endoplasmic reticulum membrane. PE (1-16:0, 2-16:1) diacylglycerol (1-16:1, 2-18:1) acyltransferase, ER membrane (EC 2.3.1.158), encoded by LRO1 [G8BT30_TETPH].
- triglyceride (1-16:1, 2-18:1, 3-16:1) + 1-acylglycerophosphoethanolamine (16:1) -> diglyceride (1-16:1, 2-18:1) + phosphatidylethanolamine (1-16:1, 2-16:1) in the endoplasmic reticulum membrane. PE (1-16:1, 2-16:1) diacylglycerol (1-16:1, 2-18:1) acyltransferase, ER membrane (reversible) (EC 2.3.1.158), encoded by LRO1 [G8BT30_TETPH].
- diglyceride (1-16:1, 2-18:1) + phosphatidylethanolamine (1-16:1, 2-16:1) -> triglyceride (1-16:1, 2-18:1, 3-16:1) + 1-acylglycerophosphoethanolamine (16:1) in the endoplasmic reticulum membrane. PE (1-16:1, 2-16:1) diacylglycerol (1-16:1, 2-18:1) acyltransferase, ER membrane (EC 2.3.1.158), encoded by LRO1 [G8BT30_TETPH].
- triglyceride (1-16:1, 2-18:1, 3-16:1) + 1-acylglycerophosphoethanolamine (18:0) -> diglyceride (1-16:1, 2-18:1) + phosphatidylethanolamine (1-18:0, 2-16:1) in the endoplasmic reticulum membrane. PE (1-18:0, 2-16:1) diacylglycerol (1-16:1, 2-18:1) acyltransferase, ER membrane (reversible) (EC 2.3.1.158), encoded by LRO1 [G8BT30_TETPH].
- diglyceride (1-16:1, 2-18:1) + phosphatidylethanolamine (1-18:0, 2-16:1) -> triglyceride (1-16:1, 2-18:1, 3-16:1) + 1-acylglycerophosphoethanolamine (18:0) in the endoplasmic reticulum membrane. PE (1-18:0, 2-16:1) diacylglycerol (1-16:1, 2-18:1) acyltransferase, ER membrane (EC 2.3.1.158), encoded by LRO1 [G8BT30_TETPH].
- triglyceride (1-16:1, 2-18:1, 3-16:1) + 1-acylglycerophosphoethanolamine (18:1) -> diglyceride (1-16:1, 2-18:1) + phosphatidylethanolamine (1-18:1, 2-16:1) in the endoplasmic reticulum membrane. PE (1-18:1, 2-16:1) diacylglycerol (1-16:1, 2-18:1) acyltransferase, ER membrane (reversible) (EC 2.3.1.158), encoded by LRO1 [G8BT30_TETPH].
- diglyceride (1-16:1, 2-18:1) + phosphatidylethanolamine (1-18:1, 2-16:1) -> triglyceride (1-16:1, 2-18:1, 3-16:1) + 1-acylglycerophosphoethanolamine (18:1) in the endoplasmic reticulum membrane. PE (1-18:1, 2-16:1) diacylglycerol (1-16:1, 2-18:1) acyltransferase, ER membrane (EC 2.3.1.158), encoded by LRO1 [G8BT30_TETPH].
- triglyceride (1-16:1, 2-18:1, 3-16:1) + 1-acylglycerophosphocholine (16:0) -> diglyceride (1-16:1, 2-18:1) + phosphatidylcholine (1-16:0, 2-16:1) in the endoplasmic reticulum membrane. PC (1-16:0, 2-16:1) diacylglycerol (1-16:1, 2-18:1) acyltransferase, ER membrane (reversible) (EC 2.3.1.158), encoded by LRO1 [G8BT30_TETPH].
- diglyceride (1-16:1, 2-18:1) + phosphatidylethanolamine (1-16:0, 2-18:1) -> triglyceride (1-16:1, 2-18:1, 3-18:1) + 1-acylglycerophosphoethanolamine (16:0) in the endoplasmic reticulum membrane. PE (1-16:0, 2-18:1) diacylglycerol (1-16:1, 2-18:1) acyltransferase, ER membrane (EC 2.3.1.158), encoded by LRO1 [G8BT30_TETPH].
- triglyceride (1-16:1, 2-18:1, 3-18:1) + 1-acylglycerophosphoethanolamine (16:1) -> diglyceride (1-16:1, 2-18:1) + phosphatidylethanolamine (1-16:1, 2-18:1) in the endoplasmic reticulum membrane. PE (1-16:1, 2-18:1) diacylglycerol (1-16:1, 2-18:1) acyltransferase, ER membrane (reversible) (EC 2.3.1.158), encoded by LRO1 [G8BT30_TETPH].
- diglyceride (1-16:1, 2-18:1) + phosphatidylethanolamine (1-16:1, 2-18:1) -> triglyceride (1-16:1, 2-18:1, 3-18:1) + 1-acylglycerophosphoethanolamine (16:1) in the endoplasmic reticulum membrane. PE (1-16:1, 2-18:1) diacylglycerol (1-16:1, 2-18:1) acyltransferase, ER membrane (EC 2.3.1.158), encoded by LRO1 [G8BT30_TETPH].
- triglyceride (1-16:1, 2-18:1, 3-18:1) + 1-acylglycerophosphoethanolamine (18:0) -> diglyceride (1-16:1, 2-18:1) + phosphatidylethanolamine (1-18:0, 2-18:1) in the endoplasmic reticulum membrane. PE (1-18:0, 2-18:1) diacylglycerol (1-16:1, 2-18:1) acyltransferase, ER membrane (reversible) (EC 2.3.1.158), encoded by LRO1 [G8BT30_TETPH].
- diglyceride (1-16:1, 2-18:1) + phosphatidylethanolamine (1-18:0, 2-18:1) -> triglyceride (1-16:1, 2-18:1, 3-18:1) + 1-acylglycerophosphoethanolamine (18:0) in the endoplasmic reticulum membrane. PE (1-18:0, 2-18:1) diacylglycerol (1-16:1, 2-18:1) acyltransferase, ER membrane (EC 2.3.1.158), encoded by LRO1 [G8BT30_TETPH].
- triglyceride (1-16:1, 2-18:1, 3-18:1) + 1-acylglycerophosphoethanolamine (18:1) -> diglyceride (1-16:1, 2-18:1) + phosphatidylethanolamine (1-18:1, 2-18:1) in the endoplasmic reticulum membrane. PE (1-18:1, 2-18:1) diacylglycerol (1-16:1, 2-18:1) acyltransferase, ER membrane (reversible) (EC 2.3.1.158), encoded by LRO1 [G8BT30_TETPH].

Subsystem: Glycerolipid metabolism